Vibrio cholerae infection - Panthera tigris altaica (Amur tiger)
KEGG pathway ptg05110
Organism: Panthera tigris altaica (Amur tiger) (Eukaryotes > Animals > Mammals > Carnivora)
Projected from a reference pathway through KEGG orthologs, so not all of it need apply to this organism.
Class: Human Diseases > Infectious disease: bacterial

## Interactions and regulation (reference wiring, genes placed by orthology)
ATP6V1A group (ATP6V1A, ATP6V1B1, ATP6V1B2, ATP6V1C2, ATP6V1C1, ATP6V1D, ATP6V1E1, ATP6V1E2, ATP6V1F, ATP6V1G3, ATP6V1G1, ATP6V1G2, ATP6V0E1, ATP6V0E2, ATP6V0A4, ATP6V0A1, ATP6V0A2, ATP6V0D1, ATP6V0D2, ATP6V1H, ATP6AP1, ATP6V0C, ATP6V0B, 102951254 [ATPeV0C], 102949312 [ATPeV0B]) activates H+ by phosphorylation.
ERO1A activates PDIA4.
GNAS activates ADCY3/ADCY9.
SLC12A2 activates Potassium cation, Sodium cation and Cl- by phosphorylation.
SLC12A2 activates PRKACA/PRKACB and ADCY3/ADCY9 by phosphorylation via 3',5'-Cyclic AMP.
PRKACA/PRKACB activates ADCY3/ADCY9 by phosphorylation via 3',5'-Cyclic AMP.
PRKACA/PRKACB activates CFTR by phosphorylation.
CFTR activates Cl- by phosphorylation.
PRKCA activates PLCG1/PLCG2 by phosphorylation via Diacylglycerol.
PRKCA activates ACTB/ACTG1 by phosphorylation.

## Genes
PLCG1 (102952137): phospholipase C gamma 1 [K01116; EC 3.1.4.11]
ATP6V1H (102954398): V-type H+-transporting ATPase subunit H [K02144]
ATP6V1A (102953506): ATPase H+ transporting V1 subunit A [K02145; EC 7.1.2.2]
ATP6V0D1 (102963306): V-type H+-transporting ATPase subunit d [K02146]
ATP6V0D2 (102969069): V-type H+-transporting ATPase subunit d [K02146]
ATP6V1B1 (102952642): V-type H+-transporting ATPase subunit B [K02147]
ATP6V1B2 (102968426): V-type H+-transporting ATPase subunit B [K02147]
ATP6V1C2 (102952239): V-type H+-transporting ATPase subunit C [K02148]
ATP6V1C1 (102953353): V-type H+-transporting ATPase subunit C [K02148]
ATP6V1D (102962304): V-type H+-transporting ATPase subunit D [K02149]
ATP6V1E1 (102953832): V-type H+-transporting ATPase subunit E [K02150]
ATP6V1E2 (102957768): V-type H+-transporting ATPase subunit E [K02150]
ATP6V1F (102958331): V-type H+-transporting ATPase subunit F [K02151]
ATP6V1G3 (102954631): V-type H+-transporting ATPase subunit G [K02152]
ATP6V1G1 (102956051): V-type H+-transporting ATPase subunit G [K02152]
ATP6V1G2 (102959480): V-type H+-transporting ATPase subunit G [K02152]
ATP6V0E1 (102948828): V-type H+-transporting ATPase subunit e [K02153]
ATP6V0E2 (102959799): V-type H+-transporting ATPase subunit e [K02153]
ATP6V0A4 (102948629): V-type H+-transporting ATPase subunit a [K02154]
ATP6V0A1 (102948736): V-type H+-transporting ATPase subunit a [K02154]
ATP6V0A2 (102958914): V-type H+-transporting ATPase subunit a [K02154]
102951254: V-type H+-transporting ATPase 16kDa proteolipid subunit [K02155]
ATP6V0C (102959851): V-type H+-transporting ATPase 16kDa proteolipid subunit [K02155]
PRKCA (102968590): protein kinase C alpha [K02677; EC 2.7.11.13]
102949312: V-type H+-transporting ATPase 21kDa proteolipid subunit [K03661]
ATP6V0B (102965568): V-type H+-transporting ATPase 21kDa proteolipid subunit [K03661]
ATP6AP1 (102958613): V-type H+-transporting ATPase S1 subunit [K03662]
PRKACA (102948983): protein kinase cAMP-activated catalytic subunit alpha [K04345; EC 2.7.11.11]
PRKACB (102972158): protein kinase cAMP-activated catalytic subunit beta [K04345; EC 2.7.11.11]
GNAS (102964541): GNAS complex locus [K04632]
CFTR (102956215): cystic fibrosis transmembrane conductance regulator [K05031; EC 5.6.1.6]
ACTB (102971401): actin beta [K05692]
ACTG1 (102971629): actin gamma 1 [K05692]
TJP1 (102971662): tight junction protein 1 [K05701]
PLCG2 (102963653): phospholipase C gamma 2 [K05859; EC 3.1.4.11]
TJP2 (102958432): tight junction protein 2 [K06098]
SEC61G (102956906): Sec61 translocon gamma subunit [K07342]
102966853: ADP-ribosylation factor 2 [K07937]
ARF1 (102971253): ADP ribosylation factor 1 [K07937]
ADCY3 (102952000): adenylate cyclase 3 [K08043; EC 4.6.1.1]
ADCY9 (102969003): adenylate cyclase 9 [K08049; EC 4.6.1.1]
SEC61B (102949726): Sec61 translocon beta subunit [K09481]
PDIA4 (102949337): protein disulfide isomerase family A member 4 [K09582; EC 5.3.4.1]
KDELR2 (102968847): KDEL endoplasmic reticulum protein retention receptor 2 [K10949]
KDELR3 (102972830): KDEL endoplasmic reticulum protein retention receptor 3 [K10949]
ERO1A (102953672): ERO1-like protein alpha [K10950; EC 1.8.4.-]
SLC12A2 (102958272): solute carrier family 12 member 2 [K10951]
SEC61A2 (102955516): Sec61 translocon alpha 2 subunit [K10956]
SEC61A1 (102966531): Sec61 translocon alpha 1 subunit [K10956]
